Pathway: Circadian entrainment - Saimiri boliviensis boliviensis (Bolivian squirrel monkey)
KEGG pathway sbq04713
Organism: Saimiri boliviensis boliviensis (Bolivian squirrel monkey) (Eukaryotes > Animals > Mammals > Primates)
Projected from a reference pathway through KEGG orthologs, so not all of it need apply to this organism.
Class: Organismal Systems > Environmental adaptation

Circadian entrainment is a fundamental property by which the period of the internal biological clock is entrained by recurring exogenous signals, such that the organism's endocrine and behavioral rhythms are synchronized to environmental cues. In mammals, a master clock is located in the suprachiasmatic nuclei (SCN) of the hypothalamus and may synchronize circadian oscillators in peripheral tissues. Light signal is the dominant synchronizer for master SCN clock. Downstream from the retina, glutamate and PACAP are released and trigger the activation of signal transduction cascades, including CamKII and nNOS activity, cAMP- and cGMP-dependent protein kinases, and mitogen-activated protein kinase (MAPK). Of non-photic entrainment, important phase shifting capabilities have been found for melatonin, which inhibits light-induced phase shifts through inhibition of adenylate cyclase (AC). Multiple entrainment pathways converge into CREB regulation. In turn, phosphorylated CREB activates clock gene expression.

[Interactions and regulation (reference wiring, genes placed by orthology)]
ITPR1/ITPR3 is linked to NOS1 and CALM3 group (CALM3, CALML4, CALML3, CALML5, CALML6, CALM2, CALM1, 101031785 [CALM]) via Calcium cation.
CALM3 group activates CAMK2G group (CAMK2G, CAMK2D, CAMK2A, CAMK2B, 101041781 [CAMK2]).
CAMK2G group activates NOS1 by phosphorylation.
CAMK2G group indirectly activates MAPK3/MAPK1.
NOS1 is linked to MAPK3/MAPK1 and RASD1 via Nitric oxide.
NOS1 binds 101044371 [NOS1AP].
101044371 [NOS1AP] binds RASD1.
RASD1 activates GNAI3 group (GNAI3, GNAI2, GNAI1, GNAO1, GNB1, GNB2, GNB3, GNB4, GNB5, GNG2, GNG4, GNG5, GNG7, GNG11, GNG12, GNGT1, 101051683 [GNG12]).
GNAI3 group indirectly activates MAPK3/MAPK1.
MAPK3/MAPK1 activates RPS6KA5 by phosphorylation.
RPS6KA5 activates CREB1 by phosphorylation.
CREB1 induces expression of PER1/PER2/PER3 and FOS.
RYR1/RYR2/RYR3 is linked to NOS1 and CALM3 group via Calcium cation.
L-Glutamate is linked to GRIA1 group (GRIA1, GRIA2, GRIA3, GRIA4) and GRIN1 group (GRIN1, GRIN2A, GRIN2B, GRIN2C, GRIN2D) (relation type not given).
GRIN1 group is linked to NOS1 and CALM3 group via Calcium cation.
GRIN1 group indirectly activates CACNA1G/CACNA1H/CACNA1I.
CACNA1G/CACNA1H/CACNA1I is linked to NOS1 and CALM3 group via Calcium cation.
GRIA1 group indirectly activates GRIN1 group.
GRIN1 group indirectly activates CACNA1C/CACNA1D.
CACNA1C/CACNA1D is linked to CALM3 group and NOS1 via Calcium cation.
NOS1 is linked to GUCY1A3 group (GUCY1A3, GUCY1A2, GUCY1B3, 101027848 [GUCY1B]) via Nitric oxide.
GUCY1A3 group is linked to PRKG1/PRKG2 via 3',5'-Cyclic GMP.
PRKG1/PRKG2 indirectly activates CREB1.
ADCYAP1 activates ADCYAP1R1.
ADCYAP1R1 activates GNAS group (GNAS, GNB1, GNB2, GNB3, GNB4, GNB5, GNG2, GNG4, GNG5, GNG7, GNG11, GNG12, GNGT1, 104652116 [GNAS], 101051683 [GNG12]).
GNAS group activates ADCY1 group (ADCY1, ADCY2, ADCY3, ADCY4, ADCY5, ADCY6, ADCY7, ADCY8, ADCY9, ADCY10).
ADCY1 group is linked to PRKACA group (PRKACA, PRKACG, PRKACB, 101034152 [PKA]) via 3',5'-Cyclic AMP.
PRKACA group activates CREB1 by phosphorylation.
PRKACA group indirectly activates RPS6KA5.
ADCYAP1R1 activates GNAS/104652116 [GNAS].
GNAS/104652116 [GNAS] activates ADCY1 group.
GNAS/104652116 [GNAS] dissociates from GNB1 group (GNB1, GNB2, GNB3, GNB4, GNB5, GNG2, GNG4, GNG5, GNG7, GNG11, GNG12, GNGT1, 101051683 [GNG12]).
GNB1 group indirectly activates MAPK3/MAPK1.
RASD1 indirectly inhibits GNB1 group and PRKACA group.
Melatonin is linked to MTNR1B and MTNR1A (relation type not given).
MTNR1B activates GNAI2 group (GNAI3, GNAI2, GNAI1, GNB1, GNB2, GNB3, GNB4, GNB5, GNG2, GNG4, GNG5, GNG7, GNG11, GNG12, GNGT1, 101051683 [GNG12]) and GNAQ group (GNAQ, GNB1, GNB2, GNB3, GNB4, GNB5, GNG2, GNG4, GNG5, GNG7, GNG11, GNG12, GNGT1, 101051683 [GNG12]).
GNAI2 group inhibits ADCY1 group.
GNAQ group activates PLCB3 group (PLCB3, PLCB4, PLCB1, PLCB2).
PLCB3 group is linked to PRKCA/PRKCB/PRKCG via Diacylglycerol.
MTNR1A activates GNAI2 group.
GNAI2 group activates KCNJ3 group (KCNJ3, KCNJ6, KCNJ9, KCNJ5).

[Genes]
101027848: guanylate cyclase soluble subunit beta [K12319; EC 4.6.1.2]
ADCY1 (101027981): adenylate cyclase type 1 isoform X1 [K08041; EC 4.6.1.1]
GRIA1 (101028413): glutamate receptor 1 isoform X2 [K05197]
CACNA1G (101028952): voltage-dependent T-type calcium channel subunit alpha-1G isoform X14 [K04854]
KCNJ3 (101029304): G protein-activated inward rectifier potassium channel 1 [K04997]
PLCB3 (101029401): 1-phosphatidylinositol 4,5-bisphosphate phosphodiesterase beta-3 [K05858; EC 3.1.4.11]
ITPR1 (101029556): inositol 1,4,5-trisphosphate receptor type 1 isoform X1 [K04958]
CACNA1H (101029677): voltage-dependent T-type calcium channel subunit alpha-1H isoform X1 [K04855]
ADCYAP1 (101029745): pituitary adenylate cyclase-activating polypeptide [K05262]
CALM3 (101029957): calmodulin [K02183]
GRIA3 (101030124): glutamate receptor 3 isoform X2 [K05199]
GNB3 (101030203): guanine nucleotide-binding protein G(I)/G(S)/G(T) subunit beta-3 [K07825]
GNG4 (101030348): guanine nucleotide-binding protein G(I)/G(S)/G(O) subunit gamma-4 [K04541]
GRIN2A (101030380): glutamate receptor ionotropic, NMDA 2A isoform X1 [K05209]
GNB4 (101030409): guanine nucleotide-binding protein subunit beta-4 isoform X1 [K04538]
GNG7 (101030524): guanine nucleotide-binding protein G(I)/G(S)/G(O) subunit gamma-7 [K04543]
CAMK2G (101031635): calcium/calmodulin-dependent protein kinase type II subunit gamma [K04515; EC 2.7.11.17]
KCNJ9 (101031726): G protein-activated inward rectifier potassium channel 3 [K05002]
101031785: calmodulin-alpha-like [K02183]
GNAI3 (101032105): guanine nucleotide-binding protein G(k) subunit alpha [K04630]
PRKCG (101032613): protein kinase C gamma type [K19663; EC 2.7.11.13]
ADCY7 (101032672): adenylate cyclase type 7 isoform X1 [K08047; EC 4.6.1.1]
PRKG2 (101033123): cGMP-dependent protein kinase 2 isoform X1 [K19477; EC 2.7.11.12]
CREB1 (101034085): cyclic AMP-responsive element-binding protein 1 isoform X1 [K05870]
CACNA1I (101034125): voltage-dependent T-type calcium channel subunit alpha-1I [K04856]
101034152: cAMP-dependent protein kinase catalytic subunit gamma-like [K04345; EC 2.7.11.11]
KCNJ5 (101034486): G protein-activated inward rectifier potassium channel 4 [K04999]
NOS1 (101034544): nitric oxide synthase, brain [K13240; EC 1.14.13.39]
ADCY8 (101034552): adenylate cyclase type 8 [K08048; EC 4.6.1.1]
ADCYAP1R1 (101036021): pituitary adenylate cyclase-activating polypeptide type I receptor isoform X1 [K04587]
CALML4 (101036413): LOW QUALITY PROTEIN: calmodulin-like protein 4 [K02183]
GRIN2B (101036659): glutamate receptor ionotropic, NMDA 2B [K05210]
PRKACA (101036705): cAMP-dependent protein kinase catalytic subunit alpha isoform X1 [K04345; EC 2.7.11.11]
GRIN2D (101036810): glutamate receptor ionotropic, NMDA 2D [K05212]
GRIA2 (101037380): glutamate receptor 2 isoform X1 [K05198]
ADCY6 (101037803): adenylate cyclase type 6 isoform X2 [K08046; EC 4.6.1.1]
GNG5 (101037908): guanine nucleotide-binding protein G(I)/G(S)/G(O) subunit gamma-5 [K04542]
RYR3 (101038051): ryanodine receptor 3 [K04963]
CAMK2D (101038342): calcium/calmodulin-dependent protein kinase type II subunit delta isoform X10 [K04515; EC 2.7.11.17]
MAPK3 (101038546): mitogen-activated protein kinase 3 [K04371; EC 2.7.11.24]
GNB5 (101038619): guanine nucleotide-binding protein subunit beta-5 [K04539]
CALML3 (101039332): calmodulin-like protein 3 [K02183]
PRKCB (101039384): protein kinase C beta type isoform X1 [K19662; EC 2.7.11.13]
CALML5 (101039863): calmodulin-like protein 5 [K02183]
CACNA1C (101040048): voltage-dependent L-type calcium channel subunit alpha-1C isoform X1 [K04850]
GUCY1B3 (101040246): guanylate cyclase soluble subunit beta-1 isoform X2 [K12319; EC 4.6.1.2]
RYR1 (101040405): ryanodine receptor 1 [K04961]
ADCY3 (101040601): adenylate cyclase type 3 [K08043; EC 4.6.1.1]
MTNR1B (101040642): LOW QUALITY PROTEIN: melatonin receptor type 1B [K04286]
GUCY1A3 (101040779): guanylate cyclase soluble subunit alpha-3 isoform X1 [K12318; EC 4.6.1.2]
GRIN2C (101040894): glutamate receptor ionotropic, NMDA 2C [K05211]
GUCY1A2 (101040955): guanylate cyclase soluble subunit alpha-2 [K12318; EC 4.6.1.2]
CALML6 (101041174): calmodulin-like protein 6 isoform X2 [K02183]
GNG2 (101041345): guanine nucleotide-binding protein G(I)/G(S)/G(O) subunit gamma-2 [K07826]
CAMK2A (101041452): calcium/calmodulin-dependent protein kinase type II subunit alpha isoform X1 [K04515; EC 2.7.11.17]
GNB1 (101041488): guanine nucleotide-binding protein G(I)/G(S)/G(T) subunit beta-1 [K04536]
GNAI2 (101041681): guanine nucleotide-binding protein G(i) subunit alpha-2 isoform X1 [K04630]
101041781: LOW QUALITY PROTEIN: calcium/calmodulin-dependent protein kinase type II delta chain-like [K04515; EC 2.7.11.17]
MTNR1A (101042402): melatonin receptor type 1A [K04285]
GNAI1 (101042629): guanine nucleotide-binding protein G(i) subunit alpha-1 [K04630]
CACNA1D (101043152): voltage-dependent L-type calcium channel subunit alpha-1D isoform X1 [K04851]
MAPK1 (101043202): mitogen-activated protein kinase 1 [K04371; EC 2.7.11.24]
ADCY2 (101043334): adenylate cyclase type 2 [K08042; EC 4.6.1.1]
GNAS (101043452): guanine nucleotide-binding protein G(s) subunit alpha isoforms XLas isoform X1 [K04632]
PRKG1 (101043597): cGMP-dependent protein kinase 1 isoform X1 [K07376; EC 2.7.11.12]
PRKACG (101043989): cAMP-dependent protein kinase catalytic subunit gamma isoform X1 [K04345; EC 2.7.11.11]
RYR2 (101044099): ryanodine receptor 2 [K04962]
GNGT1 (101044114): guanine nucleotide-binding protein G(T) subunit gamma-T1 [K04548]
101044371: carboxyl-terminal PDZ ligand of neuronal nitric oxide synthase protein [K16513]
ADCY4 (101044688): adenylate cyclase type 4 isoform X2 [K08044; EC 4.6.1.1]
GNG11 (101044875): guanine nucleotide-binding protein G(I)/G(S)/G(O) subunit gamma-11 [K04546]
PRKCA (101046010): protein kinase C alpha type isoform X1 [K02677; EC 2.7.11.13]
GNG12 (101046368): guanine nucleotide-binding protein G(I)/G(S)/G(O) subunit gamma-12 [K04347]
FOS (101046701): proto-oncogene c-Fos [K04379]
PLCB4 (101046851): 1-phosphatidylinositol 4,5-bisphosphate phosphodiesterase beta-4 isoform X3 [K05858; EC 3.1.4.11]
PLCB1 (101047168): 1-phosphatidylinositol 4,5-bisphosphate phosphodiesterase beta-1 isoform X2 [K05858; EC 3.1.4.11]
PRKACB (101047300): cAMP-dependent protein kinase catalytic subunit beta isoform X1 [K04345; EC 2.7.11.11]
GRIA4 (101047430): glutamate receptor 4 isoform X1 [K05200]
RPS6KA5 (101047847): ribosomal protein S6 kinase alpha-5 [K04445; EC 2.7.11.1]
CALM2 (101047982): calmodulin [K02183]
ADCY10 (101048632): adenylate cyclase type 10 isoform X1 [K11265; EC 4.6.1.1]
KCNJ6 (101048844): G protein-activated inward rectifier potassium channel 2 [K05000]
ITPR3 (101048916): inositol 1,4,5-trisphosphate receptor type 3 [K04960]
CALM1 (101049022): LOW QUALITY PROTEIN: calmodulin [K02183]
GNAO1 (101049046): guanine nucleotide-binding protein G(o) subunit alpha isoform X1 [K04534]
ADCY5 (101049747): adenylate cyclase type 5 isoform X1 [K08045; EC 4.6.1.1]
PER1 (101050341): period circadian protein homolog 1 isoform X1 [K21944]
GNB2 (101050677): guanine nucleotide-binding protein G(I)/G(S)/G(T) subunit beta-2 [K04537]
101051683: guanine nucleotide-binding protein G(I)/G(S)/G(O) subunit gamma-12 [K04347]
GNAQ (101051855): guanine nucleotide-binding protein G(q) subunit alpha [K04634]
ADCY9 (101052034): adenylate cyclase type 9 isoform X2 [K08049; EC 4.6.1.1]
CAMK2B (101052251): calcium/calmodulin-dependent protein kinase type II subunit beta [K04515; EC 2.7.11.17]
PLCB2 (101052271): 1-phosphatidylinositol 4,5-bisphosphate phosphodiesterase beta-2 isoform X1 [K05858; EC 3.1.4.11]
PER2 (101053996): period circadian protein homolog 2 [K02633]
GRIN1 (101054145): glutamate receptor ionotropic, NMDA 1 [K05208]
PER3 (101054446): period circadian protein homolog 3 isoform X2 [K21945]
RASD1 (101054498): dexamethasone-induced Ras-related protein 1 isoform X1 [K07843]
104652116: neuroendocrine secretory protein 55 [K04632]

[Compounds on the reference map, across all species]
L-Glutamate; Calcium cation; Diacylglycerol; Potassium cation; Nitric oxide; 3',5'-Cyclic AMP; 3',5'-Cyclic GMP; Sodium cation; Melatonin

[Related pathways]
MAPK signaling pathway; Circadian rhythm
